Organism: Sphingomonas sabuli. Proteins placed by automatic annotation (unreviewed entries).

Sub-pathway: (S)-malate from isocitrate
Step 2 of 2: malate synthase (EC 2.3.3.9). Genes: aceB (H8M03_08815, A0A7G9L614)
  glyoxylate + acetyl-CoA + H2O = (S)-malate + CoA + H(+) [RHEA:18181]

Pathway: glyoxylate cycle (carbohydrate metabolism) in Sphingomonas sabuli.
